A KEGG organism pathway
Organism: Armigeres subalbatus (Eukaryotes > Animals > Insects > Diptera)
Derived from the reference map by orthology, which does not show that the pathway is active here.

Reaction sequence 1
1) Starch => D-Glucose 1-phosphate. Starch + Orthophosphate <=> Amylose + D-Glucose 1-phosphate (R02111, EC 2.4.1.1). Catalysed by glycogen phosphorylase: 134213817; glycogen debranching enzyme: 134224611.
2) D-Glucose 1-phosphate <=> D-Glucose 6-phosphate (R08639, EC 5.4.2.2). Catalysed by phosphoglucomutase: Pgm1 (134210614).

Reaction sequence 2 (genes listed for only part of it)
1) D-Glucose 1-phosphate => UDP-glucose. UTP + D-Glucose 1-phosphate <=> Diphosphate + UDP-glucose (R00289, EC 2.7.7.9). Catalysed by UTP--glucose-1-phosphate uridylyltransferase: 134203699, 134225754.
2) UDP-glucose => Amylose. UDP-glucose + Amylose <=> UDP + Amylose (R00292, EC 2.4.1.11). Catalysed by glycogen synthase: GlyS (134225469).
3) From the substrate of step 1: D-Glucose 1-phosphate => ADP-glucose. Reaction R00948. No gene is listed for this step.
4) ADP-glucose => Amylose. Reaction R02421. No gene is listed for this step.
5) Amylose <=> Starch (R02110, EC 2.4.1.18). Catalysed by 1,4-alpha-glucan branching enzyme: AGBE (134225069).

Further reactions
D-Glucose => D-Glucose 6-phosphate. ATP + D-Glucose <=> ADP + D-Glucose 6-phosphate (R00299, EC 2.7.1.1). Catalysed by hexokinase: Hex-A (134224442).
D-Glucose 6-phosphate => D-Glucose. D-Glucose 6-phosphate + H2O <=> D-Glucose + Orthophosphate (R00303, EC 3.1.3.9). Catalysed by glucose-6-phosphatase: G6P (134216518).
alpha,alpha-Trehalose => D-Glucose. alpha,alpha-Trehalose + H2O <=> 2 D-Glucose (R00010, EC 3.2.1.28). Catalysed by alpha,alpha-trehalase: 134223511.
D-Glucose 6-phosphate <=> D-Fructose 6-phosphate (R00771, EC 5.3.1.9). Catalysed by glucose-6-phosphate isomerase: Pgi (134225242).
UDP-glucose + D-Glucose 6-phosphate => alpha,alpha'-Trehalose 6-phosphate. UDP-glucose + alpha-D-Glucose 6-phosphate <=> UDP + alpha,alpha'-Trehalose 6-phosphate (R02737, EC 2.4.1.15). Catalysed by trehalose 6-phosphate synthase/phosphatase: Tps1 (134213581).
alpha,alpha'-Trehalose 6-phosphate => alpha,alpha-Trehalose. alpha,alpha'-Trehalose 6-phosphate + H2O <=> alpha,alpha-Trehalose + Orthophosphate (R02778, EC 3.1.3.12). Catalysed by trehalose 6-phosphate phosphatase: 134217668; trehalose 6-phosphate synthase/phosphatase: Tps1.
Starch <=> Dextrin + Maltose (R02112, EC 3.2.1.1). Catalysed by alpha-amylase: 134205180, 134206793, 134209657, 134219889, 134219973, 134223142, 134224464, 134227482.
Maltose => D-Glucose. Maltose + H2O <=> 2 D-Glucose (R00028, EC 3.2.1.20). Catalysed by alpha-glucosidase: 134203580, 134208982, 134212581, 134216731, 134216732, 134219846, 134226353, 134227246, 134227250; lysosomal alpha-glucosidase: 134220008.
Maltodextrin => Maltose. Maltodextrin + H2O <=> Maltose (R11262, EC 3.2.1.1). Catalysed by alpha-amylase: 134205180, 134206793, 134209657, 134219889, 134219973, 134223142, 134224464, 134227482.
Sucrose => D-Glucose + D-Fructose. Sucrose + H2O <=> D-Fructose + D-Glucose (R00801, EC 3.2.1.20). Catalysed by alpha-glucosidase: 134203580, 134208982, 134212581, 134216731, 134216732, 134219846, 134226353, 134227246, 134227250; lysosomal alpha-glucosidase: 134220008.
D-Fructose => D-Fructose 6-phosphate. ATP + D-Fructose <=> ADP + D-Fructose 6-phosphate (R00760, EC 2.7.1.1). Catalysed by hexokinase: Hex-A.

Other genes on the map
Pgm2a (134212127): glucose 1,6-bisphosphate synthase [K15779; EC 5.4.2.2, 5.4.2.7]

This pathway is Starch and sucrose metabolism - Armigeres subalbatus.
KEGG pathway asua00500
Class: Metabolism > Carbohydrate metabolism

Modules complete in this genome
Glycogen degradation, glycogen => glucose-6P (M00855)
